Molybdopterin biosynthesis in Colletotrichum shisoi

Class: Cofactor biosynthesis. Proteins placed by automatic annotation (unreviewed entries).

Member: molybdopterin synthase (EC 2.8.1.12). Genes: CnxH (CSHISOI_02108, A0A5Q4C1V0)
  2 [molybdopterin-synthase sulfur-carrier protein]-C-terminal-Gly-aminoethanethioate + cyclic pyranopterin phosphate + H2O = molybdopterin + 2 [molybdopterin-synthase sulfur-carrier protein]-C-terminal Gly-Gly + 2 H(+) [RHEA:26333]
Member: molybdopterin molybdotransferase (EC 2.10.1.1); molybdopterin adenylyltransferase (EC 2.7.7.75). Genes: GPHN (CSHISOI_06627, A0A5Q4BQB3)
  adenylyl-molybdopterin + molybdate = Mo-molybdopterin + AMP + H(+) [RHEA:35047]
  molybdopterin + ATP + H(+) = adenylyl-molybdopterin + diphosphate [RHEA:31331]
Member: molybdopterin-synthase adenylyltransferase (EC 2.7.7.80); molybdopterin synthase sulfurtransferase (EC 2.8.1.11). Genes: UBA4 (CSHISOI_05407, A0A5Q4BU21)
  [molybdopterin-synthase sulfur-carrier protein]-C-terminal Gly-Gly + ATP + H(+) = [molybdopterin-synthase sulfur-carrier protein]-C-terminal Gly-Gly-AMP + diphosphate [RHEA:43616]
  [molybdopterin-synthase sulfur-carrier protein]-C-terminal Gly-Gly-AMP + S-sulfanyl-L-cysteinyl-[cysteine desulfurase] + AH2 = [molybdopterin-synthase sulfur-carrier protein]-C-terminal-Gly-aminoethanethioate + L-cysteinyl-[cysteine desulfurase] + A + AMP + 2 H(+) [RHEA:48612]
Member: GTP 3',8-cyclase (EC 4.1.99.22). Genes: MOCS1 (CSHISOI_07996, A0A5Q4BLJ1)
  GTP + AH2 + S-adenosyl-L-methionine = (8S)-3',8-cyclo-7,8-dihydroguanosine 5'-triphosphate + 5'-deoxyadenosine + L-methionine + A + H(+) [RHEA:49576]
Member: cyclic pyranopterin monophosphate synthase (EC 4.6.1.17). Genes: MoaC (CSHISOI_11731, A0A5Q4B9S9)
  (8S)-3',8-cyclo-7,8-dihydroguanosine 5'-triphosphate = cyclic pyranopterin phosphate + diphosphate [RHEA:49580]
Other members. Genes: CnxG (CSHISOI_03041, A0A5Q4BZ98)
